Organism: Anacardium occidentale
Source: CashewCyc enzyme list, placed on PMN pathways by enzyme name (computationally predicted pathway/genome database)

Reaction steps:
1. NAD(P)H + 2-oxoglutarate + ammonium + H+ <=> NAD(P)+ + H2O + L-glutamate (EC 1.4.1.3)
   enzyme: glutamate dehydrogenase, encoded by Anaoc.0007s0589, Anaoc.0002s1340, Anaoc.0827s0003, Anaoc.0004s1081, Anaoc.0002s1339, Anaoc.0004s1620, Anaoc.0077s0001, Anaoc.0005s1860
2. L-glutamate + ATP => γ-L-glutamyl 5-phosphate + ADP (EC 2.7.2.11)
   enzyme: glutamate 5-kinase, encoded by Anaoc.0001s0313, Anaoc.0011s0777, Anaoc.0016s1120, Anaoc.0948s0006
3. γ-L-glutamyl 5-phosphate + NADPH + H+ => L-glutamate 5-semialdehyde + phosphate + NADP+ (EC 1.2.1.41)
   enzyme: glutamate-5-semialdehyde dehydrogenase, encoded by Anaoc.0001s0313, Anaoc.0011s0777, Anaoc.0016s1120, Anaoc.0948s0006
4. L-glutamate + L-glutamate 5-semialdehyde => L-ornithine + 2-oxoglutarate (EC 2.6.1.13)
   enzyme: ornithine aminotransferase, encoded by Anaoc.0006s0010, Anaoc.0016s0613

Genes (14): Anaoc.0007s0589, Anaoc.0002s1340, Anaoc.0827s0003, Anaoc.0004s1081, Anaoc.0002s1339, Anaoc.0004s1620, Anaoc.0077s0001, Anaoc.0005s1860, Anaoc.0001s0313, Anaoc.0011s0777, Anaoc.0016s1120, Anaoc.0948s0006, Anaoc.0006s0010, Anaoc.0016s0613

Pathway name: L-ornithine biosynthesis II

Identifier: ARGININE-SYN4-PWY
Pathway class: L-Ornithine Biosynthesis
Evidence in the reference record: computational

Summary (from the reference record of this pathway):
General Background L-ornithine is an amino acid, but it is not a component of proteins nor is it coded for by DNA. In mammals, it plays a role in the urea cycle for the disposal of ammonia where it is synthesized from L-arginine by arginase 1. It is also a precursor of L-arginine synthesis in the urea cycle and nitric oxide biosynthesis II (mammals). The initial steps of ornithine biosynthesis in lower organisms proceeds either via N acetylated intermediates or the use of a dedicated carrier protein to protect the intermediates. This is presumed to prevent the spontaneous cyclization of glutamate derivatives, which leads to proline biosynthesis [PMID 12633501]. Indeed in mammals, L-glutamate-5-semialdehyde can spontaneously cyclize to (S)-1-pyrroline-5-carboxylate, an intermediate in L-proline biosynthesis I. In lower organisms that lack the nitric oxide biosynthesis II (mammals) and urea cycle, ornithine participates in the de novo biosynthesis of L-arginine. About this Pathway This pathway describes the de novo biosynthesis of L-ornithine from 2-oxoglutarate which occurs in the mitochondria. L-glutamate is formed from 2-oxoglutarate within the mitochondrial matrix by the mitochondrial glutamate dehydrogenases [PMID 8207021]. L-glutamate is then converted to L-glutamate-5-semialdehyde by mitochondrial δ-1-pyrroline-5-carboxylate synthase [PMID 8761662]. The conversion of L-glutamate-5-semialdehyde to L-ornithine occurs within the mitochondrial lumen by ornithine aminotransferase [PMID 2507357]. At this point, L-ornithine can enter either nitric oxide biosynthesis II (mammals) or urea cycle to synthesize L-arginine.
